One subsystem of Gut microbiome atlas model msp_2211, a genome-scale metabolic model of unclassified Ruminococcus (metagenomic species pangenome msp_2211): 15 reactions.
The model file names no subsystems; reactions are grouped by the subsystem or pathway that their identifiers have in BiGG, VMH, KEGG or MetaCyc, so a group may be only a fragment of its pathway.

1. (R)-Mevalonate:NAD+ oxidoreductase (CoA-acetylating), EC 1.1.1.88
   2 NAD + CoA + Mevalonic acid <=> 2 NADH + 2 H+ + HMG-CoA  (cytosol)

2. ATP:(R)-5-phosphomevalonate phosphotransferase, EC 2.7.4.2
   ATP + 5-phosphomevalonate <=> ADP + 5-diphosphomevalonate  (cytosol)

3. ATP:(R)-5-diphosphomevalonate carboxy-lyase (dehydrating), EC 4.1.1.33
   ATP + 5-diphosphomevalonate => ADP + Phosphate + CO2 + Isopentenyldiphosphate  (cytosol)

4. Isopentenyl-diphosphate delta3-delta2-isomerase, EC 5.3.3.2
   Isopentenyldiphosphate <=> DMAPP  (cytosol)

5. Dimethylallyl-diphosphate:isopentenyl-diphosphate, EC 2.5.1.1, 2.5.1.10, 2.5.1.29
   Isopentenyldiphosphate + DMAPP => PPi + Geranyldiphosphate  (cytosol)

6. Geranyl-diphosphate:isopentenyl-diphosphate geranyltrans-transferase, EC 2.5.1.1, 2.5.1.10, 2.5.1.29
   Isopentenyldiphosphate + Geranyldiphosphate => PPi + Farnesyldiphosphate  (cytosol)

7. trans,trans-Farnesyl-diphosphate:isopentenyl-diphosphate, EC 2.5.1.29
   Isopentenyldiphosphate + Farnesyldiphosphate => PPi + Geranylgeranyl diphosphate  (cytosol)

8. decaprenyl synthase, EC 2.5.1.91
   7 Isopentenyldiphosphate + Farnesyldiphosphate => 7 PPi + all trans Decaprenyl diphosphate  (cytosol)

9. CTP: 2-C-Methyl-D-erythritol 4-phosphate cytidylyltransferase, EC 2.7.7.60
   CTP + 2-C-methyl-D-erythritol4-phosphate <=> PPi + 4--cytidine5-diphospho-2-C-methyl-D-erythritol  (cytosol)

10. ATP: 4-(Cytidine 5'-diphospho)-2-C-methyl-D-erythritol, EC 2.7.1.148
   ATP + 4--cytidine5-diphospho-2-C-methyl-D-erythritol <=> ADP + 2-phospho-4--cytidine5-diphospho-2-C-methyl-D-erythritol  (cytosol)

11. 2-Phospho-4-(cytidine 5'-diphospho)-2-C-methyl-D-erythritol, EC 4.6.1.12
   CMP + 2-C-methyl-D-erythritol2-4-cyclodiphosphate => 2-phospho-4--cytidine5-diphospho-2-C-methyl-D-erythritol  (cytosol)

12. 1-Deoxy-D-xylulose-5-phosphate isomeroreductase, EC 1.1.1.267
   NADP + 2-C-methyl-D-erythritol4-phosphate <=> NADPH + H+ + 1-deoxy-D-xylulose5-phosphate  (cytosol)

13. (E)-4-hydroxy-3-methylbut-2-en-1-yl-diphosphate:oxidized ferredoxinoxidoreductase (hydrating), EC 1.17.7.1
   2-C-methyl-D-erythritol2-4-cyclodiphosphate + 2 Reducedferredoxin <=> H2O + 1-Hydroxy-2-methyl-2-butenyl 4-diphosphate + 2 Oxidizedferredoxin  (cytosol)

14. isopentenyl-diphosphate:NAD(P)+ oxidoreductase, EC 1.17.1.2
   NADPH + H+ + 1-Hydroxy-2-methyl-2-butenyl 4-diphosphate => H2O + NADP + Isopentenyldiphosphate  (cytosol)

15. 1-hydroxy-2-methyl-2-(E)-butenyl 4-diphosphate reductase (dmpp), EC 1.17.1.2
   NADH + H+ + 1-Hydroxy-2-methyl-2-butenyl 4-diphosphate => H2O + NAD + DMAPP  (cytosol)

Subsystem: Terpenoid backbone biosynthesis